Phytohormone action > signalling peptides > NCRP (non-cysteine-rich-peptide) category > GLV/RGF/CLEL-peptide activity > RGF-precursor polypeptide
Eragrostis curvula, MapMan bin assignment (PLAZA 5.0)

Identifier: 11.10.1.8.1
Parent bin: Phytohormone action > signalling peptides > NCRP (non-cysteine-rich-peptide) category > GLV/RGF/CLEL-peptide activity

Genes assigned to this bin (6):
EJB05_03097, EJB05_09239, EJB05_39061, EJB05_39863, EJB05_46783, EJB05_53089
